# Butanoate metabolism - Methanobacterium subterraneum
KEGG pathway msub00650
Organism: Methanobacterium subterraneum (Prokaryotes > Archaea > Methanobacteriota > Methanobacterium)
Projected from a reference pathway through KEGG orthologs, so not all of it need apply to this organism.
Class: Metabolism > Carbohydrate metabolism

## Reactions
  Acetyl-CoA <=> Acetoacetyl-CoA. 2 Acetyl-CoA <=> CoA + Acetoacetyl-CoA (R00238, EC 2.3.1.9). Catalysed by acetyl-CoA C-acetyltransferase: BK009_01955.
  Acetoacetyl-CoA + Acetyl-CoA => (S)-3-Hydroxy-3-methylglutaryl-CoA. (S)-3-Hydroxy-3-methylglutaryl-CoA + CoA <=> Acetyl-CoA + H2O + Acetoacetyl-CoA (R01978, EC 2.3.3.10). Catalysed by hydroxymethylglutaryl-CoA synthase: BK009_01960.
  Pyruvate => (S)-2-Acetolactate. (S)-2-Acetolactate + CO2 <=> 2 Pyruvate (R00226, EC 2.2.1.6). Catalysed by acetolactate synthase I/II/III large subunit: BK009_09620, BK009_06295; acetolactate synthase I/III small subunit: BK009_09615.
  Pyruvate => Acetyl-CoA. 2 Reduced ferredoxin + Acetyl-CoA + CO2 + 2 H+ <=> 2 Oxidized ferredoxin + Pyruvate + CoA (R01196, EC 1.2.7.1, 1.2.7.11). Catalysed by pyruvate ferredoxin oxidoreductase alpha subunit: porA (BK009_06670); pyruvate ferredoxin oxidoreductase beta subunit: BK009_06675; pyruvate ferredoxin oxidoreductase delta subunit: BK009_06665; pyruvate ferredoxin oxidoreductase gamma subunit: BK009_06660; 2-oxoglutarate/2-oxoacid ferredoxin oxidoreductase subunit alpha: BK009_10670, BK009_10875; 2-oxoglutarate/2-oxoacid ferredoxin oxidoreductase subunit beta: BK009_10675, BK009_10880.

## Compounds on the reference map, across all species
Pyruvate; Acetyl-CoA; L-Glutamate; 2-Oxoglutarate; Succinate; Succinyl-CoA; Fumarate; Methanol; Butanoyl-CoA; Acetoacetate; Acetone; Succinate semialdehyde; Butanoic acid; Acetoacetyl-CoA; 4-Aminobutanoate; (S)-3-Hydroxy-3-methylglutaryl-CoA; (R)-Malate; Diacetyl; (R)-Acetoin; Crotonoyl-CoA; 4-Hydroxybutanoic acid; (R)-3-Hydroxybutanoate; (S)-3-Hydroxybutanoyl-CoA; Maleic acid; Butanal; (S)-Acetoin; Propan-2-ol; Vinylacetyl-CoA; Glutaconyl-1-CoA; Butanoylphosphate; 2-Hydroxyglutarate; (R,R)-Butane-2,3-diol; (S,S)-Butane-2,3-diol; 2-Hydroxyglutaryl-CoA; (R)-3-Hydroxybutanoyl-CoA; (R)-3-((R)-3-Hydroxybutanoyloxy)butanoate; (S)-2-Acetolactate; 1-Butanol; Poly-beta-hydroxybutyrate; 3-Butynoate; 3-Butyn-1-al; 3-Butyn-1-ol; 4-Hydroxybutyryl-CoA; Methyl acetate; meso-2,3-Butanediol; Propane; Butane

## Related pathways
  Glycolysis / Gluconeogenesis; Citrate cycle (TCA cycle); Alanine, aspartate and glutamate metabolism; Arginine and proline metabolism; Pyruvate metabolism; Vitamin B6 metabolism
